Oxidative phosphorylation in Methylotuvimicrobium buryatense

Class: Energy metabolism. Proteins placed by automatic annotation (unreviewed entries).

Member: cytochrome-c oxidase (EC 7.1.1.9). Genes: ctaD (EQU24_08260, A0A4P9ULT9), ctaD (EQU24_14130, A0A4P9USA4)
  4 Fe(II)-[cytochrome c] + O2 + 8 H(+)(in) = 4 Fe(III)-[cytochrome c] + 2 H2O + 4 H(+)(out) [RHEA:11436]
